Organism: Fluoribacter dumoffii. Proteins placed by automatic annotation (unreviewed entries).

Sub-pathway: L-glutamate and succinate from L-arginine
Step 2 of 5: N-succinylarginine dihydrolase (EC 3.5.3.23). Genes: astB (NCTC11370_01564, A0A377G9L0)
  N(2)-succinyl-L-arginine + 2 H2O + 2 H(+) = N(2)-succinyl-L-ornithine + 2 NH4(+) + CO2 [RHEA:19533]
Step 4 of 5: succinylglutamate-semialdehyde dehydrogenase (EC 1.2.1.71). Genes: astD (NCTC11370_01563, A0A377G9K7)
  N-succinyl-L-glutamate 5-semialdehyde + NAD(+) + H2O = N-succinyl-L-glutamate + NADH + 2 H(+) [RHEA:10812]

Pathway: L-arginine degradation via AST pathway (amino-acid degradation) in Fluoribacter dumoffii.
